MapMan bin: Cellular respiration > oxidative phosphorylation > NADH dehydrogenase complex > non-core modules > alpha subcomplex > component NDUFA8
Species: Zostera marina
Database: MapMan bin assignment (PLAZA 5.0)
Identifier: 2.4.1.4.1.7
Parent bin: Cellular respiration > oxidative phosphorylation > NADH dehydrogenase complex > non-core modules > alpha subcomplex

Genes assigned to this bin (1):
- Zosma01g20340
